A KEGG organism pathway
Organism: Auritidibacter ignavus (Prokaryotes > Bacteria > Actinomycetota > Auritidibacter)
The steps and any description are KEGG's general ones. This genome's genes are matched to them by orthology.
Only part of this genome's gene assignments is listed here.

Reactions:
  2-Oxo-3-hydroxy-4-phosphobutanoate <=> O-Phospho-4-hydroxy-L-threonine. O-Phospho-4-hydroxy-L-threonine + 2-Oxoglutarate <=> 2-Oxo-3-hydroxy-4-phosphobutanoate + L-Glutamate (R05085, EC 2.6.1.52). Catalysed by phosphoserine aminotransferase: serC (QDX25_06800).
  Pyridoxine phosphate => Pyridoxal phosphate. Pyridoxine phosphate + Oxygen <=> Hydrogen peroxide + Pyridoxal phosphate (R00278, EC 1.4.3.5). Catalysed by pyridoxamine 5'-phosphate oxidase: QDX25_09885.
  D-Ribose 5-phosphate + D-Glyceraldehyde 3-phosphate + L-Glutamine => Pyridoxal phosphate. D-Ribose 5-phosphate + D-Glyceraldehyde 3-phosphate + L-Glutamine <=> Pyridoxal phosphate + L-Glutamate + 3 H2O + Orthophosphate (R10089, EC 4.3.3.6). Catalysed by pyridoxal 5'-phosphate synthase pdxS subunit: pdxS (QDX25_11430).
  O-Phospho-4-hydroxy-L-threonine => 4-Hydroxy-L-threonine. O-Phospho-4-hydroxy-L-threonine + H2O <=> 4-Hydroxy-L-threonine + Orthophosphate (R05086, EC 4.2.3.1). Catalysed by threonine synthase: thrC (QDX25_07970).
  Pyridoxal => Pyridoxal phosphate. ATP + Pyridoxal <=> ADP + Pyridoxal phosphate (R00174, EC 2.7.1.35). Catalysed by pyridoxine kinase: thiD (QDX25_07550).
  Pyridoxine <=> Pyridoxal. Pyridoxine + Oxygen <=> Pyridoxal + Hydrogen peroxide (R01711, EC 1.4.3.5). Catalysed by pyridoxamine 5'-phosphate oxidase: QDX25_09885.
  Pyridoxine => Pyridoxine phosphate. ATP + Pyridoxine <=> ADP + Pyridoxine phosphate (R01909, EC 2.7.1.35). Catalysed by pyridoxine kinase: thiD.
  Pyridoxamine phosphate => Pyridoxal phosphate. Pyridoxamine phosphate + H2O + Oxygen <=> Pyridoxal phosphate + Ammonia + Hydrogen peroxide (R00277, EC 1.4.3.5). Catalysed by pyridoxamine 5'-phosphate oxidase: QDX25_09885.
  Pyridoxamine <=> Pyridoxal. Pyridoxamine + H2O + Oxygen <=> Pyridoxal + Ammonia + Hydrogen peroxide (R01710, EC 1.4.3.5). Catalysed by pyridoxamine 5'-phosphate oxidase: QDX25_09885.
  Pyridoxamine => Pyridoxamine phosphate. ATP + Pyridoxamine <=> ADP + Pyridoxamine phosphate (R02493, EC 2.7.1.35). Catalysed by pyridoxine kinase: thiD.

Name of this pathway: Vitamin B6 metabolism - Auritidibacter ignavus
KEGG pathway aig00750
Class: Metabolism > Metabolism of cofactors and vitamins
